UTP and CTP dephosphorylation I in Fistulifera solaris
Subsystem of 16bestgem Fistulifera solaris, a genome-scale metabolic model of Fistulifera solaris. It holds 5 reactions and 35 genes.

reaction | equation | compartment | EC | gene rule | PMID
CTPSYN-RXN: CTP synthase | ATP + UTP + L-glutamine + H2O → 2 H+ + ADP + phosphate + CTP + L-glutamate | cytosol | - | FisN_15Hh179 and FisN_15Lh179 | -
RXN-12197: soluble calcium-activated nucleotidase 1 | UDP + H2O → phosphate + UMP + H+ | cytosol | - | (FisN_30Hh003 and FisN_30Lh003) or (FisN_5Lh008 and FisN_5Hh008) or (FisN_17Lh019 and FisN_17Hh019) or (FisN_3Lh115 and FisN_3Hh115) or (FisN_5Hh327) | -
RXN-14025: 5'-nucleotidase | UMP + H2O → uridine + phosphate | cytosol | - | (FisN_3Lh369 and FisN_3Hh369) or (FisN_32Hh050 and FisN_32Lh050) or (FisN_1Lh646 and FisN_1Hh646) or (FisN_5Lh125) or (FisN_11Lh006 and FisN_11Hh037 and FisN_4Hu327 and FisN_11Hh156 and FisN_11Lh037 and FisN_11Hh006 and FisN_11Lh156 and FisN_34Hu028) or (FisN_16Hh147 and FisN_16Lh147) or (FisN_1Hh378 and FisN_1Lh378) or (FisN_26Hh177 and FisN_26Lh177) or (FisN_3Lh063 and FisN_3Hh063) or (FisN_5Hh125) | -
RXN-12198: soluble calcium-activated nucleotidase 1 | CDP + H2O → phosphate + CMP + H+ | cytosol | - | (FisN_30Hh003 and FisN_30Lh003) or (FisN_5Lh008 and FisN_5Hh008) or (FisN_17Lh019 and FisN_17Hh019) or (FisN_3Lh115 and FisN_3Hh115) or (FisN_5Hh327) | -
RXN-14026: 5'-nucleotidase | CMP + H2O → cytidine + phosphate | cytosol | - | (FisN_32Hh050 and FisN_32Lh050) or (FisN_3Lh369 and FisN_3Hh369) or (FisN_1Hh378 and FisN_1Lh378) or (FisN_1Lh646 and FisN_1Hh646) or (FisN_26Hh177 and FisN_26Lh177) or (FisN_3Lh063 and FisN_3Hh063) or (FisN_5Lh125) or (FisN_11Lh006 and FisN_11Hh037 and FisN_4Hu327 and FisN_11Hh156 and FisN_11Lh037 and FisN_11Hh006 and FisN_11Lh156 and FisN_34Hu028) or (FisN_16Hh147 and FisN_16Lh147) or (FisN_5Hh125) | -

Genes: FisN_15Hh179, FisN_15Lh179, FisN_30Hh003, FisN_30Lh003, FisN_5Lh008, FisN_5Hh008, FisN_17Lh019, FisN_17Hh019, FisN_3Lh115, FisN_3Hh115, FisN_5Hh327, FisN_3Lh369, FisN_3Hh369, FisN_32Hh050, FisN_32Lh050, FisN_1Lh646, FisN_1Hh646, FisN_5Lh125, FisN_11Lh006, FisN_11Hh037, FisN_4Hu327, FisN_11Hh156, FisN_11Lh037, FisN_11Hh006, FisN_11Lh156, FisN_34Hu028, FisN_16Hh147, FisN_16Lh147, FisN_1Hh378, FisN_1Lh378, FisN_26Hh177, FisN_26Lh177, FisN_3Lh063, FisN_3Hh063, FisN_5Hh125